# External stimuli response > temperature > cold response > cold-responsive protein kinase (CRPK)

Organism: Trifolium pratense
Source: MapMan bin assignment (PLAZA 5.0)

Genes assigned to this bin (2):
- TPR.G10347
- TPR.G16467

Identifier: 26.4.3.3
Parent bin: External stimuli response > temperature > cold response
